A KEGG organism pathway
Organism: Plasmodium berghei (Eukaryotes > Protists > Alveolates > Apicomplexans)
Derived from the reference map by orthology, which does not show that the pathway is active here.

## Genes
PBANKA_1243100 (55151282): F-actin-capping protein subunit alpha [K10364]
PBANKA_1232400 (55151175): F-actin-capping protein subunit beta [K10365]
PBANKA_1214300 (55150993): enolase, putative [K01689; EC 4.2.1.11]
PBANKA_1344400 (55151791): AMP deaminase, putative [K01490; EC 3.5.4.6]

Name of this pathway: Cytoskeleton in muscle cells - Plasmodium berghei
KEGG pathway pbe04820
Class: Cellular Processes > Cell motility
